Monobactam biosynthesis - Helianthus annuus (common sunflower)
KEGG pathway han00261
Organism: Helianthus annuus (common sunflower) (Eukaryotes > Plants > Eudicots > Daisy family)
Genes are placed on KEGG's reference pathway by orthology. The organism may not use every step.
Class: Metabolism > Biosynthesis of other secondary metabolites

## Reactions
  L-Aspartate => 4-Phospho-L-aspartate. ATP + L-Aspartate <=> ADP + 4-Phospho-L-aspartate (R00480, EC 2.7.2.4). Catalysed by aspartate kinase: 110868570, 110926416; bifunctional aspartokinase / homoserine dehydrogenase 1: 110879567, 110924030.
  Sulfate => Adenylyl sulfate. ATP + Sulfate <=> Diphosphate + Adenylyl sulfate (R00529, EC 2.7.7.4). Catalysed by 3'-phosphoadenosine 5'-phosphosulfate synthase: 110865893, 110885335, 110908142, 110915999.
  Pyruvate + L-Aspartate 4-semialdehyde => (2S,4S)-4-Hydroxy-2,3,4,5-tetrahydrodipicolinate. L-Aspartate 4-semialdehyde + Pyruvate <=> (2S,4S)-4-Hydroxy-2,3,4,5-tetrahydrodipicolinate + H2O (R10147, EC 4.3.3.7). Catalysed by 4-hydroxy-tetrahydrodipicolinate synthase: 110917278, 110938028.
  (2S,4S)-4-Hydroxy-2,3,4,5-tetrahydrodipicolinate => 2,3,4,5-Tetrahydrodipicolinate. 2,3,4,5-Tetrahydrodipicolinate + NAD+ + H2O <=> (2S,4S)-4-Hydroxy-2,3,4,5-tetrahydrodipicolinate + NADH + H+ (R04198, EC 1.17.1.8). Catalysed by 4-hydroxy-tetrahydrodipicolinate reductase: 110909778, 110939932.
  (2S,4S)-4-Hydroxy-2,3,4,5-tetrahydrodipicolinate => 2,3,4,5-Tetrahydrodipicolinate. 2,3,4,5-Tetrahydrodipicolinate + NADP+ + H2O <=> (2S,4S)-4-Hydroxy-2,3,4,5-tetrahydrodipicolinate + NADPH + H+ (R04199, EC 1.17.1.8). Catalysed by 4-hydroxy-tetrahydrodipicolinate reductase: 110909778, 110939932.

## Other genes on the map
  110894530: aspartate-semialdehyde dehydrogenase [K00133; EC 1.2.1.11]
